Lipid metabolism > fatty acid biosynthesis > acetyl-CoA carboxylation
Zostera marina, MapMan bin assignment (PLAZA 5.0)

Identifier: 5.1.3
Parent bin: Lipid metabolism > fatty acid biosynthesis
Child terms with annotated genes: Lipid metabolism > fatty acid biosynthesis > acetyl-CoA carboxylation > monomeric acetyl-CoA carboxylase (1); Lipid metabolism > fatty acid biosynthesis > acetyl-CoA carboxylation > polymeric acetyl-CoA carboxylase complex (12)

Lipid metabolism > fatty acid biosynthesis > acetyl-CoA carboxylation > monomeric acetyl-CoA carboxylase (1):
- Zosma01g29800

Lipid metabolism > fatty acid biosynthesis > acetyl-CoA carboxylation > polymeric acetyl-CoA carboxylase complex (12):
- Zosma04g01030
- Zosma05g22540
- Zosma07g03910
- Zosma05g13350
- Zosma02g09400
- Zosma05g02520
- Zosma07g02310
- Zosma04g14080
- Zosma07g01340
- Zosma04g13590
- Zosma05g28700
- Zosma03g13550
